Organism: Arachis hypogaea. Proteins placed by automatic annotation (unreviewed entries).

Sub-pathway: 5-amino-6-(D-ribitylamino)uracil from GTP
Step 1 of 4: GTP cyclohydrolase II (EC 3.5.4.25). Genes: Ahy_B10g101226 (A0A444WYW5), Ahy_B08g094164 (A0A444Y828), Ahy_B04g068952 (A0A444ZB79), Ahy_B03g063364 (A0A444ZX11), Ahy_A10g050839 (A0A445BAL0), Ahy_A08g039209 (A0A445BW31), Ahy_A04g021637 (A0A445DL38), Ahy_A03g011858 (A0A445DRY0)
  GTP + 4 H2O = 2,5-diamino-6-hydroxy-4-(5-phosphoribosylamino)-pyrimidine + formate + 2 phosphate + 3 H(+) [RHEA:23704]
Step 3 of 4. Genes: Ahy_A04g018028 (A0A445DCP6)
  2,5-diamino-6-hydroxy-4-(5-phosphoribosylamino)-pyrimidine + H2O = 2,5,6-triamino-4-hydroxypyrimidine + D-ribose 5-phosphate [RHEA:23436]
  5-amino-6-(5-phospho-D-ribosylamino)uracil + H2O = 5,6-diaminouracil + D-ribose 5-phosphate [RHEA:55020]
Step 3 of 4. Genes: Ahy_B04g073669 (A0A444ZR29), Ahy_A04g018028 (A0A445DCN1)
  5-amino-6-(5-phospho-D-ribosylamino)uracil + H2O = 5,6-diaminouracil + D-ribose 5-phosphate [RHEA:55020]
  2,5-diamino-6-hydroxy-4-(5-phosphoribosylamino)-pyrimidine + H2O = 2,5,6-triamino-4-hydroxypyrimidine + D-ribose 5-phosphate [RHEA:23436]

Not placed at a step:
Other members. Genes: Ahy_B10g104431 (A0A444X5G5), Ahy_B09g094603 (A0A444XBP7), Ahy_B02g057262 (A0A445ABE6), Ahy_A07g034837 (A0A445CCT5), Ahy_A05g021766 (A0A445CYG2), Ahy_A02g010066 (A0A445EIX9)

Pathway: riboflavin biosynthesis (cofactor biosynthesis) in Arachis hypogaea.
